N(7)-methylguanine-tRNA biosynthesis in Parashewanella spongiae

Class: tRNA modification. Proteins placed by automatic annotation (unreviewed entries).

Member: tRNA (guanine(46)-N(7))-methyltransferase (EC 2.1.1.33). Genes: trmB (D5R81_10200, A0A3A6U8V9)
  guanosine(46) in tRNA + S-adenosyl-L-methionine = N(7)-methylguanosine(46) in tRNA + S-adenosyl-L-homocysteine [RHEA:42708]
